N(7)-methylguanine-tRNA biosynthesis in Sneathia vaginalis

Class: tRNA modification. Proteins placed by automatic annotation (unreviewed entries).

Member: tRNA (guanine(46)-N(7))-methyltransferase (EC 2.1.1.33). Genes: trmB (VC03_04960, A0A0E3ZDJ2)
  guanosine(46) in tRNA + S-adenosyl-L-methionine = N(7)-methylguanosine(46) in tRNA + S-adenosyl-L-homocysteine [RHEA:42708]
